Tetrahydrofolate interconversion in Leptospira kirschneri str. 200802841

Class: One-carbon metabolism. Proteins placed by automatic annotation (unreviewed entries).

Member: glycine hydroxymethyltransferase (EC 2.1.2.1). Genes: glyA (LEP1GSC131_0682, A0A828Y5V9)
  (6R)-5,10-methylene-5,6,7,8-tetrahydrofolate + glycine + H2O = (6S)-5,6,7,8-tetrahydrofolate + L-serine [RHEA:15481]
Member: methylenetetrahydrofolate reductase (NADH) (EC 1.5.1.54); methylenetetrahydrofolate reductase [NAD(P)H] (EC 1.5.1.20). Genes: metF (LEP1GSC131_3088, A0A828Y8W9)
  (6S)-5-methyl-5,6,7,8-tetrahydrofolate + NAD(+) = (6R)-5,10-methylene-5,6,7,8-tetrahydrofolate + NADH + H(+) [RHEA:19821]
Member: methenyltetrahydrofolate cyclohydrolase (EC 3.5.4.9); methylenetetrahydrofolate dehydrogenase (NADP(+)) (EC 1.5.1.5). Genes: folD (LEP1GSC131_0378, A0A828Y1G4)
  (6R)-5,10-methenyltetrahydrofolate + H2O = (6R)-10-formyltetrahydrofolate + H(+) [RHEA:23700]
  (6R)-5,10-methylene-5,6,7,8-tetrahydrofolate + NADP(+) = (6R)-5,10-methenyltetrahydrofolate + NADPH [RHEA:22812]
